Organism: Sarcophilus harrisii. Proteins placed by automatic annotation (unreviewed entries).

Sub-pathway: D-glyceraldehyde 3-phosphate and beta-D-fructose 6-phosphate from D-ribose 5-phosphate and D-xylulose 5-phosphate (non-oxidative stage)
Step 2 of 3: transaldolase (EC 2.2.1.2). Genes: TALDO1 (G3VJ54)
  D-sedoheptulose 7-phosphate + D-glyceraldehyde 3-phosphate = D-erythrose 4-phosphate + beta-D-fructose 6-phosphate [RHEA:17053]

Sub-pathway: D-ribulose 5-phosphate from D-glucose 6-phosphate (oxidative stage)
Step 1 of 3: glucose-6-phosphate dehydrogenase (NADP(+)) (EC 1.1.1.49); glucose-6-phosphate dehydrogenase [NAD(P)(+)] (EC 1.1.1.363). Genes: G6PD (G3VHF4)
  D-glucose 6-phosphate + NADP(+) = 6-phospho-D-glucono-1,5-lactone + NADPH + H(+) [RHEA:15841]
Step 2 of 3: 6-phosphogluconolactonase (EC 3.1.1.31); glucose-6-phosphate dehydrogenase (NADP(+)) (EC 1.1.1.49); glucose-6-phosphate dehydrogenase [NAD(P)(+)] (EC 1.1.1.363); glucose 1-dehydrogenase [NAD(P)(+)] (EC 1.1.1.47). Genes: H6PD (A0A7N4NIP5)
  6-phospho-D-glucono-1,5-lactone + H2O = 6-phospho-D-gluconate + H(+) [RHEA:12556]
  D-glucose 6-phosphate + NADP(+) = 6-phospho-D-glucono-1,5-lactone + NADPH + H(+) [RHEA:15841]
  D-glucose 6-phosphate + NAD(+) = 6-phospho-D-glucono-1,5-lactone + NADH + H(+) [RHEA:38215]
  D-galactose 6-phosphate + NAD(+) = 6-phospho-D-galactono-1,5-lactone + NADH + H(+) [RHEA:62076]
  2-deoxy-D-glucose 6-phosphate + NAD(+) = 2-deoxy-6-phospho-D-glucono-1,5-lactone + NADH + H(+) [RHEA:62064]
  2-deoxy-D-glucose 6-phosphate + NADP(+) = 2-deoxy-6-phospho-D-glucono-1,5-lactone + NADPH + H(+) [RHEA:62068]
  D-glucose 6-sulfate + NADP(+) = 6-sulfo-D-glucono-1,5-lactone + NADPH + H(+) [RHEA:62080]
  D-galactose 6-phosphate + NADP(+) = 6-phospho-D-galactono-1,5-lactone + NADPH + H(+) [RHEA:62072]
  D-glucose + NADP(+) = D-glucono-1,5-lactone + NADPH + H(+) [RHEA:14405]
  D-glucosamine 6-phosphate + NADP(+) = 2-amino-2-deoxy-6-phospho-D-glucono-1,5-lactone + NADPH + 2 H(+) [RHEA:62088]
  D-glucose + NAD(+) = D-glucono-1,5-lactone + NADH + H(+) [RHEA:14293]
Step 2 of 3: 6-phosphogluconolactonase (EC 3.1.1.31); glucose-6-phosphate dehydrogenase (NADP(+)) (EC 1.1.1.49); glucose-6-phosphate dehydrogenase [NAD(P)(+)] (EC 1.1.1.363); glucose 1-dehydrogenase [NAD(P)(+)] (EC 1.1.1.47). Genes: H6PD (A0A7N4Q064)
  6-phospho-D-glucono-1,5-lactone + H2O = 6-phospho-D-gluconate + H(+) [RHEA:12556]
  D-glucose 6-phosphate + NADP(+) = 6-phospho-D-glucono-1,5-lactone + NADPH + H(+) [RHEA:15841]
  D-glucose 6-phosphate + NAD(+) = 6-phospho-D-glucono-1,5-lactone + NADH + H(+) [RHEA:38215]
  D-galactose 6-phosphate + NAD(+) = 6-phospho-D-galactono-1,5-lactone + NADH + H(+) [RHEA:62076]
  2-deoxy-D-glucose 6-phosphate + NADP(+) = 2-deoxy-6-phospho-D-glucono-1,5-lactone + NADPH + H(+) [RHEA:62068]
  2-deoxy-D-glucose 6-phosphate + NAD(+) = 2-deoxy-6-phospho-D-glucono-1,5-lactone + NADH + H(+) [RHEA:62064]
  D-galactose 6-phosphate + NADP(+) = 6-phospho-D-galactono-1,5-lactone + NADPH + H(+) [RHEA:62072]
  D-glucose 6-sulfate + NADP(+) = 6-sulfo-D-glucono-1,5-lactone + NADPH + H(+) [RHEA:62080]
  D-glucose + NADP(+) = D-glucono-1,5-lactone + NADPH + H(+) [RHEA:14405]
  D-glucosamine 6-phosphate + NADP(+) = 2-amino-2-deoxy-6-phospho-D-glucono-1,5-lactone + NADPH + 2 H(+) [RHEA:62088]
  D-glucose + NAD(+) = D-glucono-1,5-lactone + NADH + H(+) [RHEA:14293]
Step 3 of 3: phosphogluconate dehydrogenase (NADP(+)-dependent, decarboxylating) (EC 1.1.1.44). Genes: PGD (A0A7N4NPD5)
  6-phospho-D-gluconate + NADP(+) = D-ribulose 5-phosphate + CO2 + NADPH [RHEA:10116]

Not placed at a step:
Other members. Genes: ENSSHAG00000005630.2 (G3VTG4)

Pathway: pentose phosphate pathway (carbohydrate degradation) in Sarcophilus harrisii.
